Organism: Ephemerocybe angulata. Proteins placed by automatic annotation (unreviewed entries).

Sub-pathway: alpha-D-mannose 1-phosphate from D-fructose 6-phosphate
Step 1 of 2: mannose-6-phosphate isomerase (EC 5.3.1.8). Genes: D9611_015084 (A0A8H5C9J9), D9611_006087 (A0A8H5CG89), D9611_006085 (A0A8H5CGA4), D9611_006090 (A0A8H5CHR2), D9611_006091 (A0A8H5CI53), DFP72DRAFT_804679 (A0A8H6MEB8)
  D-mannose 6-phosphate = D-fructose 6-phosphate [RHEA:12356]
Step 2 of 2: phosphomannomutase (EC 5.4.2.8). Genes: D9611_006179 (A0A8H5C7J0), DFP72DRAFT_814678 (A0A8H6HV94)
  alpha-D-mannose 1-phosphate = D-mannose 6-phosphate [RHEA:11140]

Pathway: GDP-alpha-D-mannose biosynthesis (nucleotide-sugar biosynthesis) in Ephemerocybe angulata.
